One subsystem of KBase model GCF_000496595.1, a genome-scale metabolic model of Candidatus Liberibacter americanus str. Sao Paulo: 45 reactions and 8 genes.
The model file names no subsystems; reactions are grouped by the subsystem or pathway that their identifiers have in BiGG, VMH, KEGG or MetaCyc, so a group may be only a fragment of its pathway.

1. sn-Glycerol-3-phosphate:NADP+ 2-oxidoreductase, EC 1.1.1.94
   NADP + Glycerol-3-phosphate <-> NADPH + H+ + Glycerone-phosphate  (cytosol)
   Genes: LAM_RS03795

2. sn-Glycerol-3-phosphate:NAD+ 2-oxidoreductase, EC 1.1.1.8, 1.1.1.94
   NAD + Glycerol-3-phosphate <-> NADH + H+ + Glycerone-phosphate  (cytosol)
   Genes: LAM_RS03795

3. glycerol-3-phosphate acyltransferase (C18:0), EC 2.3.1.15
   H+ + Glycerol-3-phosphate + Octadecanoyl-ACP -> ACP + 1-octadecanoyl-sn-glycerol 3-phosphate  (cytosol)
   Genes: LAM_RS01870 and LAM_RS02020

4. 1-octadecanoyl-sn-glycerol 3-phosphate O-acyltransferase (n-C18:0), EC 2.3.1.51
   2 H+ + Octadecanoyl-ACP + 1-octadecanoyl-sn-glycerol 3-phosphate -> ACP + 1,2-dioctadecanoyl-sn-glycerol 3-phosphate  (cytosol)
   Genes: LAM_RS04875

5. CDP-diacylglycerol synthetase (n-C18:0), EC 2.7.7.41
   CTP + 1,2-dioctadecanoyl-sn-glycerol 3-phosphate <-> PPi + H+ + CDP-1,2-dioctadecanoylglycerol  (cytosol)
   Genes: LAM_RS00920

6. Phosphatidylserine syntase (n-C18:0), EC 2.7.8.8
   L-Serine + CDP-1,2-dioctadecanoylglycerol -> CMP + 2 H+ + phosphatidylserine dioctadecanoyl  (cytosol)
   Genes: LAM_RS04870

7. Phosphatidylserine decarboxylase (n-C18:0), EC 4.1.1.65
   2 H+ + phosphatidylserine dioctadecanoyl <-> CO2 + phosphatidylethanolamine dioctadecanoyl  (cytosol)
   Genes: LAM_RS04865

8. Phosphatidylglycerol synthase (n-C18:0), EC 2.7.8.5
   Glycerol-3-phosphate + CDP-1,2-dioctadecanoylglycerol <-> CMP + Phosphatidylglycerophosphate dioctadecanoyl  (cytosol)
   Genes: LAM_RS04980

9. phosphatidylglycerol phosphate phosphatase (n-C18:0), EC 3.1.3.27
   H2O + Phosphatidylglycerophosphate dioctadecanoyl -> Phosphate + H+ + Phosphatidylglycerol dioctadecanoyl  (cytosol)

10. glycerol-3-phosphate acyltransferase (C12:0), EC 2.3.1.15
   Glycerol-3-phosphate + Dodecanoyl-ACP -> ACP + 1-dodecanoyl-sn-glycerol 3-phosphate  (cytosol)
   Genes: LAM_RS01870 and LAM_RS02020

11. 1-tetradecanoyl-sn-glycerol 3-phosphate O-acyltransferase (n-C12:0), EC 2.3.1.51
   H+ + Dodecanoyl-ACP + 1-dodecanoyl-sn-glycerol 3-phosphate -> ACP + 1,2-didodecanoyl-sn-glycerol 3-phosphate  (cytosol)
   Genes: LAM_RS04875

12. CDP-diacylglycerol synthetase (n-C12:0), EC 2.7.7.41
   CTP + 1,2-didodecanoyl-sn-glycerol 3-phosphate <-> PPi + H+ + CDP-1,2-didodecanoylglycerol  (cytosol)
   Genes: LAM_RS00920

13. Phosphatidylserine syntase (n-C12:0), EC 2.7.8.8
   L-Serine + CDP-1,2-didodecanoylglycerol -> CMP + 2 H+ + phosphatidylserine didodecanoyl  (cytosol)
   Genes: LAM_RS04870

14. Phosphatidylserine decarboxylase (n-C12:0), EC 4.1.1.65
   2 H+ + phosphatidylserine didodecanoyl <-> CO2 + phosphatidylethanolamine didodecanoyl  (cytosol)
   Genes: LAM_RS04865

15. Phosphatidylglycerol synthase (n-C12:0), EC 2.7.8.5
   Glycerol-3-phosphate + CDP-1,2-didodecanoylglycerol <-> CMP + Phosphatidylglycerophosphate didodecanoyl  (cytosol)
   Genes: LAM_RS04980

16. glycerol-3-phosphate acyltransferase (C14:0), EC 2.3.1.15
   Glycerol-3-phosphate + Myristoyl-ACP -> ACP + 1-tetradecanoyl-sn-glycerol 3-phosphate  (cytosol)
   Genes: LAM_RS01870 and LAM_RS02020

17. 1-tetradecanoyl-sn-glycerol 3-phosphate O-acyltransferase (n-C14:0), EC 2.3.1.51
   H+ + Myristoyl-ACP + 1-tetradecanoyl-sn-glycerol 3-phosphate -> ACP + 1,2-ditetradecanoyl-sn-glycerol 3-phosphate  (cytosol)
   Genes: LAM_RS04875

18. CDP-diacylglycerol synthetase (n-C14:0), EC 2.7.7.41
   CTP + 1,2-ditetradecanoyl-sn-glycerol 3-phosphate <-> PPi + H+ + CDP-1,2-ditetradecanoylglycerol  (cytosol)
   Genes: LAM_RS00920

19. Phosphatidylserine syntase (n-C14:0), EC 2.7.8.8
   L-Serine + CDP-1,2-ditetradecanoylglycerol -> CMP + 2 H+ + phosphatidylserine ditetradecanoyl  (cytosol)
   Genes: LAM_RS04870

20. Phosphatidylserine decarboxylase (n-C14:0), EC 4.1.1.65
   2 H+ + phosphatidylserine ditetradecanoyl <-> CO2 + phosphatidylethanolamine ditetradecanoyl  (cytosol)
   Genes: LAM_RS04865

21. Phosphatidylglycerol synthase (n-C14:0), EC 2.7.8.5
   Glycerol-3-phosphate + CDP-1,2-ditetradecanoylglycerol <-> CMP + Phosphatidylglycerophosphate ditetradecanoyl  (cytosol)
   Genes: LAM_RS04980

22. glycerol-3-phosphate acyltransferase (C18:1), EC 2.3.1.15
   2 H+ + Glycerol-3-phosphate + Octadecenoyl-ACP -> ACP + 1-octadec-11-enoyl-sn-glycerol 3-phosphate  (cytosol)
   Genes: LAM_RS01870 and LAM_RS02020

23. 1-octadec-7-enoyl-sn-glycerol 3-phosphate O-acyltransferase (n-C18:1), EC 2.3.1.51
   H+ + Octadecenoyl-ACP + 1-octadec-11-enoyl-sn-glycerol 3-phosphate -> ACP + 1,2-dioctadec-11-enoyl-sn-glycerol 3-phosphate  (cytosol)
   Genes: LAM_RS04875

24. CDP-diacylglycerol synthetase (n-C18:1), EC 2.7.7.41
   CTP + 1,2-dioctadec-11-enoyl-sn-glycerol 3-phosphate <-> PPi + H+ + CDP-1,2-dioctadec-11-enoylglycerol  (cytosol)
   Genes: LAM_RS00920

25. Phosphatidylglycerol synthase (n-C18:1), EC 2.7.8.5
   Glycerol-3-phosphate + CDP-1,2-dioctadec-11-enoylglycerol <-> CMP + Phosphatidylglycerophosphate dioctadec-11-enoyl  (cytosol)
   Genes: LAM_RS04980

26. Phosphatidylserine syntase (n-C18:1), EC 2.7.8.8
   L-Serine + CDP-1,2-dioctadec-11-enoylglycerol -> CMP + 2 H+ + phosphatidylserine dioctadec-11-enoyl  (cytosol)
   Genes: LAM_RS04870

27. Phosphatidylserine decarboxylase (n-C18:1), EC 4.1.1.65
   2 H+ + phosphatidylserine dioctadec-11-enoyl <-> CO2 + phosphatidylethanolamine dioctadec-11-enoyl  (cytosol)
   Genes: LAM_RS04865

28. glycerol-3-phosphate acyltransferase (C14:1), EC 2.3.1.15
   2 H+ + Glycerol-3-phosphate + Tetradecenoyl-ACP -> ACP + 1-tetradec-7-enoyl-sn-glycerol 3-phosphate  (cytosol)
   Genes: LAM_RS01870 and LAM_RS02020

29. 1-tetradec-7-enoyl-sn-glycerol 3-phosphate O-acyltransferase (n-C14:1), EC 2.3.1.51
   H+ + Tetradecenoyl-ACP + 1-tetradec-7-enoyl-sn-glycerol 3-phosphate -> ACP + 1,2-ditetradec-7-enoyl-sn-glycerol 3-phosphate  (cytosol)
   Genes: LAM_RS04875

30. CDP-diacylglycerol synthetase (n-C14:1), EC 2.7.7.41
   CTP + 1,2-ditetradec-7-enoyl-sn-glycerol 3-phosphate <-> PPi + H+ + CDP-1,2-ditetradec-7-enoylglycerol  (cytosol)
   Genes: LAM_RS00920

31. Phosphatidylglycerol synthase (n-C14:1), EC 2.7.8.5
   Glycerol-3-phosphate + CDP-1,2-ditetradec-7-enoylglycerol <-> CMP + Phosphatidylglycerophosphate ditetradec-7-enoyl  (cytosol)
   Genes: LAM_RS04980

32. Phosphatidylserine syntase (n-C14:1), EC 2.7.8.8
   L-Serine + CDP-1,2-ditetradec-7-enoylglycerol -> CMP + 2 H+ + phosphatidylserine ditetradec-7-enoyl  (cytosol)
   Genes: LAM_RS04870

33. Phosphatidylserine decarboxylase (n-C14:1), EC 4.1.1.65
   2 H+ + phosphatidylserine ditetradec-7-enoyl <-> CO2 + phosphatidylethanolamine ditetradec-7-enoyl  (cytosol)
   Genes: LAM_RS04865

34. glycerol-3-phosphate acyltransferase (C16:1), EC 2.3.1.15
   2 H+ + Glycerol-3-phosphate + Hexadecenoyl-ACP -> ACP + 1-hexadec-9-enoyl-sn-glycerol 3-phosphate  (cytosol)
   Genes: LAM_RS01870 and LAM_RS02020

35. 1-hexadec-7-enoyl-sn-glycerol 3-phosphate O-acyltransferase (n-C16:1), EC 2.3.1.51
   H+ + Hexadecenoyl-ACP + 1-hexadec-9-enoyl-sn-glycerol 3-phosphate -> ACP + 1,2-dihexadec-9-enoyl-sn-glycerol 3-phosphate  (cytosol)
   Genes: LAM_RS04875

36. CDP-diacylglycerol synthetase (n-C16:1), EC 2.7.7.41
   CTP + 1,2-dihexadec-9-enoyl-sn-glycerol 3-phosphate <-> PPi + H+ + CDP-1,2-dihexadec-9-enoylglycerol  (cytosol)
   Genes: LAM_RS00920

37. Phosphatidylserine syntase (n-C16:1), EC 2.7.8.8
   L-Serine + CDP-1,2-dihexadec-9-enoylglycerol -> CMP + 2 H+ + phosphatidylserine dihexadec-9-enoyl  (cytosol)
   Genes: LAM_RS04870

38. Phosphatidylserine decarboxylase (n-C16:1), EC 4.1.1.65
   2 H+ + phosphatidylserine dihexadec-9-enoyl <-> CO2 + phosphatidylethanolamine dihexadec-9enoyl  (cytosol)
   Genes: LAM_RS04865

39. Phosphatidylglycerol synthase (n-C16:1), EC 2.7.8.5
   Glycerol-3-phosphate + CDP-1,2-dihexadec-9-enoylglycerol <-> CMP + Phosphatidylglycerophosphate dihexadec-9-enoyl  (cytosol)
   Genes: LAM_RS04980

40. glycerol-3-phosphate acyltransferase (C16:0), EC 2.3.1.15
   2 H+ + Glycerol-3-phosphate + Palmitoyl-ACP -> ACP + 1-hexadecanoyl-sn-glycerol 3-phosphate  (cytosol)
   Genes: LAM_RS01870 and LAM_RS02020

41. 1-hexadecanoyl-sn-glycerol 3-phosphate O-acyltransferase (n-C16:0), EC 2.3.1.51
   H+ + Palmitoyl-ACP + 1-hexadecanoyl-sn-glycerol 3-phosphate -> ACP + 1,2-dihexadecanoyl-sn-glycerol 3-phosphate  (cytosol)
   Genes: LAM_RS04875

42. CDP-diacylglycerol synthetase (n-C16:0), EC 2.7.7.41
   CTP + 1,2-dihexadecanoyl-sn-glycerol 3-phosphate <-> PPi + H+ + CDP-1,2-dihexadecanoylglycerol  (cytosol)
   Genes: LAM_RS00920

43. Phosphatidylglycerol synthase (n-C16:0), EC 2.7.8.5
   Glycerol-3-phosphate + CDP-1,2-dihexadecanoylglycerol <-> CMP + Phosphatidylglycerophosphate dihexadecanoyl  (cytosol)
   Genes: LAM_RS04980

44. Phosphatidylserine syntase (n-C16:0), EC 2.7.8.8
   L-Serine + CDP-1,2-dihexadecanoylglycerol -> CMP + 2 H+ + phosphatidylserine dihexadecanoyl  (cytosol)
   Genes: LAM_RS04870

45. Phosphatidylserine decarboxylase (n-C16:0), EC 4.1.1.65
   2 H+ + phosphatidylserine dihexadecanoyl <-> CO2 + phosphatidylethanolamine dihexadecanoyl  (cytosol)
   Genes: LAM_RS04865

Subsystem: Glycerophospholipid metabolism